LPS O-antigen biosynthesis in Paraglaciecola polaris LMG 21857

Class: Bacterial outer membrane biogenesis. Proteins placed by automatic annotation (unreviewed entries).

Member: dTDP-4-dehydrorhamnose reductase (EC 1.1.1.133). Genes: rfbD (GPLA_1977, K6YJI9)
  dTDP-beta-L-rhamnose + NADP(+) = dTDP-4-dehydro-beta-L-rhamnose + NADPH + H(+) [RHEA:21796]
